Signaling by FGFR3

Organism: Danio rerio
Source: Reactome R-DRE-5654741; GO: fibroblast growth factor receptor signaling pathway (GO:0008543)

Inferred computationally, by protein orthology, from the curated human pathway; names of forms and residue numbers follow that pathway's proteins.

Parent pathway: Signaling by FGFR
Contains the pathways:
- FGFR3 ligand binding and activation
- Downstream signaling of activated FGFR3
- Negative regulation of FGFR3 signaling

PMID: 15863030, 7917292, 19247306, 12080084, 15863038, 15567848, 20602996, 16597617

Genes (sub-pathways included) (38): A0A0N4SUD2, braf, cbl, fgf16, fgf17, fgf18a, fgf1a, fgf2, fgf20a, fgf20b, fgf23, fgf4, fgf5, fgf8a, fgfr3, frs2b, frs3, galnt6, grb2a, grb2b, hrasb, kras, mapk1, mapk3, nras, pik3ca, pik3r1, plcg1, ppp2caa, ppp2cb, ppp2r1ba, ppp2r1bb, rps27a, sos1, spry2, src, uba52, ubc